S-adenosyl-L-methionine biosynthesis in Candidatus Endomicrobiellum trichonymphae

Class: Amino-acid biosynthesis. Proteins placed by automatic annotation (unreviewed entries).

Sub-pathway: S-adenosyl-L-methionine from L-methionine
Step 1 of 1: methionine adenosyltransferase (EC 2.5.1.6). Genes: metK (TGRD_611, B1GYL1), metK (ATZ36_17330, A0A1E5IJX8)
  L-methionine + ATP + H2O = S-adenosyl-L-methionine + phosphate + diphosphate [RHEA:21080]

Not placed at a step:
Other members. Genes: ATZ36_05390 (A0A1E5IIL4), ATZ36_05790 (A0A1E5IJQ1)
